Organism: Rattus norvegicus (translated from human by orthology)
Evidence: text mining, prediction, high-throughput screens or automatic expansion of pathway diagrams; not curated as such by hand

Text-mined or predicted regulation:
- [this gene product] induces transcription of [this gene product] [ExTRI; PMID 15554945, 21181499, 7663308]
- Hes6 represses transcription of [this gene product] [GEREDB; PMID 11551980]
- Transcription factors without a cited paper, each regulates transcription of [this gene product]: A0A8I5ZMQ8, Fos, Gata2, Prdm14, Tfap2c [PAZAR, DoRothEA confidence D]; A0A8I6AEB9, A6JDG0, A6JL80, Bcl11a, Nfe2l1, Nr4a1, Snapc4 [ReMap, DoRothEA confidence D]; B0BMU5, Ep300, Max, Taf1, Tbp, Tcf12, Yy1 [ENCODE-distal]; Batf, Nfkb1 [ENCODE-proximal]

Target: Msc
Identifier: D3ZWP1